MapMan bin: RNA processing > RNA homeostasis > non-canonical RNA decapping and decay
Species: Oryza sativa Japonica Group
Database: MapMan bin assignment (MapMan store resource 541)
Identifier: 16.4.4
Parent bin: RNA processing > RNA homeostasis
Child terms with annotated genes: RNA processing > RNA homeostasis > non-canonical RNA decapping and decay > decapping nuclease (DXO1) (1); RNA processing > RNA homeostasis > non-canonical RNA decapping and decay > exoribonuclease (RAT1/XRN2) (1)

RNA processing > RNA homeostasis > non-canonical RNA decapping and decay > decapping nuclease (DXO1) (1):
LOC9268788

RNA processing > RNA homeostasis > non-canonical RNA decapping and decay > exoribonuclease (RAT1/XRN2) (1):
- LOC4324952 (5'-3' exoribonuclease 3)
